EMBL GEMs Lactobacillus ghanensis DSM 18630: Threonine and Lysine Metabolism
Organism: Lactobacillus ghanensis DSM 18630
12 reactions and 14 genes.
The model file names no subsystems; reactions are grouped by the subsystem or pathway that their identifiers have in BiGG, VMH, KEGG or MetaCyc, so a group may be only a fragment of its pathway.

- L-Aspartate + ATP <-> 4-Phospho-L-aspartate + ADP in the cytosol. Aspartate kinase (EC 2.7.2.4), encoded by dapG [WP_057870901_1].
- L-Allo-threonine + NADP+ <-> L-2-Amino-3-oxobutanoate + H+ + NADPH in the cytosol. L-allo-threonine dehydrogenase (EC 1.1.1.381), no gene assigned.
- L-Homoserine + NADP+ <-> L-Aspartate 4-semialdehyde + H+ + NADPH in the cytosol. Homoserine dehydrogenase (NADPH) (EC 1.1.1.3), encoded by FC89_RS08335 [WP_057872098_1].
- L-Aspartate 4-semialdehyde + Pyruvate -> 2,3-Dihydrodipicolinate + H+ + 2 H2O in the cytosol. Dihydrodipicolinate synthase, encoded by dapA [WP_057870949_1] or FC89_RS03560 [WP_057871175_1].
- 2,3-Dihydrodipicolinate + H+ + NADPH -> NADP+ + 2,3,4,5-Tetrahydrodipicolinate in the cytosol. Dihydrodipicolinate reductase (NADPH) (EC 1.3.1.26), encoded by dapB [WP_057870536_1] or FC89_RS11060 [WP_057872602_1].
- H2O + Succinyl-CoA + 2,3,4,5-Tetrahydrodipicolinate -> CoA + N-Succinyl-2-L-amino-6-oxoheptanedioate in the cytosol. Tetrahydrodipicolinate succinylase (EC 2.3.1.117), no gene assigned.
- 2-Oxoglutarate + N-Succinyl-LL-2,6-diaminoheptanedioate <-> L-Glutamate + N-Succinyl-2-L-amino-6-oxoheptanedioate in the cytosol. Succinyldiaminopimelate transaminase (EC 2.6.1.17), encoded by FC89_RS11245 [WP_057872637_1].
- ATP + L-Homoserine -> ADP + H+ + O-Phospho-L-homoserine in the cytosol. Homoserine kinase (EC 2.7.1.39), encoded by thrB [WP_057872097_1].
- H2O + O-Phospho-L-homoserine -> Phosphate + L-Threonine in the cytosol. Threonine synthase (EC 4.2.3.1), encoded by thrC [WP_057872099_1].
- H2O + N-Succinyl-LL-2,6-diaminoheptanedioate -> LL-2,6-Diaminoheptanedioate + Succinate in the cytosol. Succinyl-diaminopimelate desuccinylase (EC 3.5.1.18), encoded by FC89_RS10845 [WP_057872563_1] or FC89_RS11950 [WP_057872761_1] or WP_083485496.1.
- LL-2,6-Diaminoheptanedioate <-> Meso-2,6-Diaminoheptanedioate in the cytosol. Diaminopimelate epimerase (EC 5.1.1.7), encoded by dapF [WP_057870919_1].
- Meso-2,6-Diaminoheptanedioate + H+ -> CO2 + L-Lysine in the cytosol. Diaminopimelate decarboxylase (EC 4.1.1.20), encoded by lysA [WP_057870712_1].

Genes: dapG, lysA, dapF, dapB, FC89_RS11060, dapA, FC89_RS03560, FC89_RS08335, thrB, FC89_RS10845, FC89_RS11950, WP_083485496.1, FC89_RS11245, thrC